XMP biosynthesis via de novo pathway in Desulfosarcina alkanivorans

Class: Purine metabolism. Proteins placed by automatic annotation (unreviewed entries).

Sub-pathway: XMP from IMP
Step 1 of 1: IMP dehydrogenase (EC 1.1.1.205). Genes: guaB (DSCA_04960, A0A5K7YC97)
  IMP + NAD(+) + H2O = XMP + NADH + H(+) [RHEA:11708]
